Fatty Acid Degradation in Ignicoccus hospitalis KIN4/I
Subsystem of KBase model GCF_000017945.1, a genome-scale metabolic model of Ignicoccus hospitalis KIN4/I. It holds 5 reactions and 2 genes.
The model file names no subsystems; reactions are grouped by the subsystem or pathway that their identifiers have in BiGG, VMH, KEGG or MetaCyc, so a group may be only a fragment of its pathway.

- NAD + (S)-3-Hydroxybutyryl-CoA ⇌ NADH + H+ + Acetoacetyl-CoA in the cytosol. (S)-3-Hydroxybutanoyl-CoA:NAD+ oxidoreductase (EC 1.1.1.211, 1.1.1.35), encoded by IGNI_RS05445. KEGG R01975.
- 2 Acetyl-CoA ⇌ CoA + Acetoacetyl-CoA in the cytosol. Acetyl-CoA:acetyl-CoA C-acetyltransferase (EC 2.3.1.9), encoded by IGNI_RS07270 or IGNI_RS07270. KEGG R00238.
- 7 NADH + NADP + 8 Acetyl-CoA + 7 H2O2 + 7 H+ → 7 H2O + 7 NAD + NADPH + 7 O2 + 7 CoA + Hexadecenoyl-CoA in the cytosol. Fatty acid oxidation (double bond on even num. carbon), peroxisomal, no gene assigned.
- 6 NADH + NADP + 7 Acetyl-CoA + 6 H2O2 + 6 H+ → 6 H2O + 6 NAD + NADPH + 6 O2 + 6 CoA + Tetradecenoyl-CoA in the cytosol. fatty acid oxidation (double bonds on even num. carbon), peroxisomal, no gene assigned.
- 8 NADH + NADP + 9 Acetyl-CoA + 8 H2O2 + 8 H+ → 8 H2O + 8 NAD + NADPH + 8 O2 + 8 CoA + Octadecenoyl-CoA in the cytosol. Fatty acid oxidation (double bond on even num. carbon), peroxisomal, no gene assigned.